Linoleic acid metabolism - Falco cherrug (Saker falcon)
KEGG pathway fch00591
Organism: Falco cherrug (Saker falcon) (Eukaryotes > Animals > Birds > Falconiformes)
Genes are placed on KEGG's reference pathway by orthology. The organism may not use every step.
Class: Metabolism > Lipid metabolism

## Reactions
Phosphatidylcholine => Linoleate. Phosphatidylcholine + H2O <=> 1-Acyl-sn-glycero-3-phosphocholine + Linoleate (R07064, EC 3.1.1.4). Catalysed by secretory phospholipase A2: 102053427, PLA2G12B (102054372), 102053214, 102050704, PLA2G10 (102049784), PLA2G12A (102049790), PLA2G1B (102053432), 114017210; phospholipase B1, membrane-associated: PLB1 (102047846); cytosolic phospholipase A2: 102057637, PLA2G4B (102054682), 102053809, 102057301, 102057470, 102054155, 102053985, PLA2G4F (102056440), PLA2G4A (102050179), PLA2G4C (114017812); calcium-independent phospholipase A2: PLA2G6 (102054654).
Linoleate => 9(10)-EpOME. Linoleate + Oxygen + NADPH + H+ <=> 9(10)-EpOME + NADP+ + H2O (R07055, EC 1.14.14.1). Catalysed by cytochrome P450 family 2 subfamily C: 102048002, 102059256; cytochrome P450 family 3 subfamily A: 102049918, 102050092.
Linoleate => 12(13)-EpOME. Linoleate + Oxygen + NADPH + H+ <=> 12(13)-EpOME + NADP+ + H2O (R07056, EC 1.14.14.1). Catalysed by cytochrome P450 family 2 subfamily C: 102048002, 102059256; cytochrome P450 family 3 subfamily A: 102049918, 102050092.
